Streptomycin biosynthesis - Leisingera sp. NJS204
KEGG pathway lej00521
Organism: Leisingera sp. NJS204 (Prokaryotes > Bacteria > Alphaproteobacteria > Leisingera)
The steps and any description are KEGG's general ones. This genome's genes are matched to them by orthology.
Class: Metabolism > Biosynthesis of other secondary metabolites

dTDP-L-Rha biosynthesis, Glc-1P => dTDP-L-Rha (module M00793, complete in this genome):
Step 1: D-Glucose 1-phosphate => dTDP-glucose. dTTP + D-Glucose 1-phosphate <=> Diphosphate + dTDP-glucose (R02328, EC 2.7.7.24). Catalysed by glucose-1-phosphate thymidylyltransferase: rfbA (ETW24_22560).
Step 2: dTDP-glucose => dTDP-4-oxo-6-deoxy-D-glucose. dTDP-glucose <=> dTDP-4-oxo-6-deoxy-D-glucose + H2O (R06513, EC 4.2.1.46). Catalysed by dTDP-glucose 4,6-dehydratase: rfbB (ETW24_22575).
Step 3: dTDP-4-oxo-6-deoxy-D-glucose <=> dTDP-4-dehydro-beta-L-rhamnose (R06514, EC 5.1.3.13). Catalysed by dTDP-4-dehydrorhamnose 3,5-epimerase: rfbC (ETW24_22580).
Step 4: dTDP-4-dehydro-beta-L-rhamnose => dTDP-L-rhamnose. dTDP-L-rhamnose + NADP+ <=> dTDP-4-dehydro-beta-L-rhamnose + NADPH + H+ (R02777, EC 1.1.1.133). Catalysed by dTDP-4-dehydrorhamnose reductase: rfbD (ETW24_22565).

Further reactions:
- D-Glucose 1-phosphate <=> D-Glucose 6-phosphate (R08639, EC 5.4.2.2). Catalysed by phosphomannomutase / phosphoglucomutase: ETW24_06350.
- 1D-myo-Inositol 3-phosphate => myo-Inositol. 1D-myo-Inositol 3-phosphate + H2O <=> myo-Inositol + Orthophosphate (R01187, EC 3.1.3.25). Catalysed by myo-inositol-1(or 4)-monophosphatase: ETW24_18845, ETW24_11865.
- D-Glucose => D-Glucose 6-phosphate. ATP + D-Glucose <=> ADP + D-Glucose 6-phosphate (R00299, EC 2.7.1.2). Catalysed by glucokinase: ETW24_14950.

Modules complete in this genome:
- dTDP-L-Rha biosynthesis, Glc-1P => dTDP-L-Rha (M00793)
